Protoporphyrin-IX biosynthesis in Cinara cedri

Class: Porphyrin-containing compound metabolism. Proteins placed by automatic annotation (unreviewed entries).

Sub-pathway: 5-aminolevulinate from glycine
Step 1 of 1: 5-aminolevulinate synthase (EC 2.3.1.37). Genes: CINCED_3A014597 (A0A5E4M445)
  succinyl-CoA + glycine + H(+) = 5-aminolevulinate + CO2 + CoA [RHEA:12921]

Sub-pathway: coproporphyrinogen-III from 5-aminolevulinate
Step 1 of 4: porphobilinogen synthase (EC 4.2.1.24). Genes: CINCED_3A010374 (A0A5E4M0H2)
  2 5-aminolevulinate = porphobilinogen + 2 H2O + H(+) [RHEA:24064]
Step 3 of 4: uroporphyrinogen-III synthase (EC 4.2.1.75). Genes: CINCED_3A002275 (A0A5E4NLE6)
  hydroxymethylbilane = uroporphyrinogen III + H2O [RHEA:18965]
Step 4 of 4: uroporphyrinogen decarboxylase (EC 4.1.1.37). Genes: CINCED_3A021713 (A0A5E4MR22)
  uroporphyrinogen III + 4 H(+) = coproporphyrinogen III + 4 CO2 [RHEA:19865]

Sub-pathway: protoporphyrin-IX from protoporphyrinogen-IX
Step 1 of 1: protoporphyrinogen oxidase (EC 1.3.3.4). Genes: CINCED_3A008670 (A0A5E4MYV2)
  protoporphyrinogen IX + 3 O2 = protoporphyrin IX + 3 H2O2 [RHEA:25576]

Not placed at a step:
Other members. Genes: CINCED_3A004843 (A0A5E4LWZ1), CINCED_3A014155 (A0A5E4ML12), CINCED_3A022500 (A0A5E4MRV4)
